Acarbose and validamycin biosynthesis - Paenibacillus macerans
KEGG pathway pmae00525
Organism: Paenibacillus macerans (Prokaryotes > Bacteria > Bacilli > Paenibacillus)
The steps and any description are KEGG's general ones. This genome's genes are matched to them by orthology.
Only part of this genome's gene assignments is listed here.
Class: Metabolism > Biosynthesis of other secondary metabolites

Reactions
  D-Glucose 1-phosphate => dTDP-glucose. dTTP + D-Glucose 1-phosphate <=> Diphosphate + dTDP-glucose (R02328, EC 2.7.7.24). Catalysed by glucose-1-phosphate thymidylyltransferase: rfbA (LMZ02_26855).
  dTDP-glucose => dTDP-4-oxo-6-deoxy-D-glucose. dTDP-glucose <=> dTDP-4-oxo-6-deoxy-D-glucose + H2O (R06513, EC 4.2.1.46). Catalysed by dTDP-glucose 4,6-dehydratase: rfbB (LMZ02_01560).
